AMP biosynthesis via de novo pathway in Halosimplex litoreum

Class: Purine metabolism. Proteins placed by automatic annotation (unreviewed entries).

Sub-pathway: AMP from IMP
Step 1 of 2: adenylosuccinate synthase (EC 6.3.4.4). Genes: purA (I7X12_04305, A0A7T3G005)
  IMP + L-aspartate + GTP = N(6)-(1,2-dicarboxyethyl)-AMP + GDP + phosphate + 2 H(+) [RHEA:15753]
Step 2 of 2: adenylosuccinate lyase (EC 4.3.2.2). Genes: purB (I7X12_01835, A0A7T3FZB5)
  (2S)-2-[5-amino-1-(5-phospho-beta-D-ribosyl)imidazole-4-carboxamido]succinate = 5-amino-1-(5-phospho-beta-D-ribosyl)imidazole-4-carboxamide + fumarate [RHEA:23920]
  N(6)-(1,2-dicarboxyethyl)-AMP = fumarate + AMP [RHEA:16853]
